MapMan bin: Lipid metabolism > glycerolipid biosynthesis > phosphatidylethanolamine > mitochondrial phosphatidylserine decarboxylation pathway > phosphatidylserine-transfer-dependent route
Species: Secale cereale
Database: MapMan bin assignment (PLAZA 5.0)
Identifier: 5.2.4.3.1
Parent bin: Lipid metabolism > glycerolipid biosynthesis > phosphatidylethanolamine > mitochondrial phosphatidylserine decarboxylation pathway
Child terms with annotated genes: Lipid metabolism > glycerolipid biosynthesis > phosphatidylethanolamine > mitochondrial phosphatidylserine decarboxylation pathway > phosphatidylserine-transfer-dependent route > UPS2-Mdm35 phospholipid transfer complex (4)

Lipid metabolism > glycerolipid biosynthesis > phosphatidylethanolamine > mitochondrial phosphatidylserine decarboxylation pathway > phosphatidylserine-transfer-dependent route > UPS2-Mdm35 phospholipid transfer complex (4):
GWHGASIY019286, GWHGASIY026818, GWHGASIY032588, GWHGASIY036047
